MapMan bin: RNA processing > RNA homeostasis > mRNA stress granule formation > mRNA endoribonuclease (TSN)
Species: Cucumis sativus
Database: MapMan bin assignment (MapMan store resource 536)
Identifier: 16.4.9.6
Parent bin: RNA processing > RNA homeostasis > mRNA stress granule formation

Genes assigned to this bin (1):
- csav3_1g000020
